Pathway: Nicotinate and nicotinamide metabolism - Kosmotoga olearia
KEGG pathway kol00760
Organism: Kosmotoga olearia (Prokaryotes > Bacteria > Thermotogota > Kosmotoga)
Genes are placed on KEGG's reference pathway by orthology. The organism may not use every step.
Class: Metabolism > Metabolism of cofactors and vitamins

Reactions
Nicotinate D-ribonucleotide <=> Deamino-NAD+. ATP + Nicotinate D-ribonucleotide <=> Diphosphate + Deamino-NAD+ (R03005, EC 2.7.7.18). Catalysed by nicotinate-nucleotide adenylyltransferase: Kole_2123.
Deamino-NAD+ => NAD+. ATP + Deamino-NAD+ + Ammonia <=> AMP + Diphosphate + NAD+ (R00189, EC 6.3.1.5). Catalysed by NAD+ synthase: Kole_1677.
Deamino-NAD+ => NAD+. ATP + Deamino-NAD+ + L-Glutamine + H2O <=> AMP + Diphosphate + NAD+ + L-Glutamate (R00257, EC 6.3.5.1). Catalysed by NAD+ synthase (glutamine-hydrolysing): Kole_1614.
Nicotinate D-ribonucleotide <=> Nicotinate. Nicotinate D-ribonucleotide + Diphosphate + ADP + Orthophosphate <=> Nicotinate + 5-Phospho-alpha-D-ribose 1-diphosphate + ATP + H2O + H+ (R01724, EC 6.3.4.21). Catalysed by nicotinate phosphoribosyltransferase: Kole_0805.
Nicotinate D-ribonucleotide => Nicotinate D-ribonucleoside. Nicotinate D-ribonucleotide + H2O <=> Nicotinate D-ribonucleoside + Orthophosphate (R03346, EC 3.1.3.5). Catalysed by 5'/3'-nucleotidase: Kole_0744; 5'-nucleotidase / UDP-sugar diphosphatase: Kole_0902.
Nicotinate D-ribonucleoside <=> Nicotinate. Nicotinate D-ribonucleoside + Orthophosphate <=> Nicotinate + alpha-D-Ribose 1-phosphate + H+ (R02295, EC 2.4.2.1). Catalysed by purine-nucleoside phosphorylase: Kole_1712, Kole_1474.
Deamino-NAD+ => Nicotinate D-ribonucleotide. Deamino-NAD+ + H2O <=> AMP + Nicotinate D-ribonucleotide (R03004, EC 3.6.1.9). Catalysed by nucleoside triphosphate diphosphatase: Kole_0858.
Nicotinamide => Nicotinate. Nicotinamide + H2O <=> Nicotinate + Ammonia (R01268, EC 3.5.1.19). Catalysed by nicotinamidase/pyrazinamidase: Kole_0806.
NAD+ => Nicotinamide D-ribonucleotide. NAD+ + H2O <=> AMP + Nicotinamide D-ribonucleotide (R00103, EC 3.6.1.9). Catalysed by nucleoside triphosphate diphosphatase: Kole_0858.
Nicotinamide D-ribonucleotide <=> NAD+. ATP + Nicotinamide D-ribonucleotide <=> Diphosphate + NAD+ (R00137, EC 2.7.7.18). Catalysed by nicotinate-nucleotide adenylyltransferase: Kole_2123.
NAD+ => NADP+. ATP + NAD+ <=> ADP + NADP+ (R00104, EC 2.7.1.23). Catalysed by NAD+ kinase: Kole_0206.
NAD+ => Nicotinamide. NAD+ + Histone N6-acetyl-L-lysine + H2O <=> Nicotinamide + Histone-L-lysine + O-Acetyl-ADP-ribose + H+ (R10633, EC 2.3.1.286). Catalysed by NAD-dependent protein deacetylase/lipoamidase: Kole_0862.
NAD+ => Nicotinamide. NAD+ + Protein N6-acetyl-L-lysine + H2O <=> Nicotinamide + Protein lysine + O-Acetyl-ADP-ribose + H+ (R10634, EC 2.3.1.286). Catalysed by NAD-dependent protein deacetylase/lipoamidase: Kole_0862.
Nicotinamide D-ribonucleotide => Nicotinamide-beta-riboside. Nicotinamide D-ribonucleotide + H2O <=> Nicotinamide-beta-riboside + Orthophosphate (R02323, EC 3.1.3.5). Catalysed by 5'/3'-nucleotidase: Kole_0744; 5'-nucleotidase / UDP-sugar diphosphatase: Kole_0902.
Nicotinamide-beta-riboside <=> Nicotinamide. Nicotinamide-beta-riboside + Orthophosphate <=> Nicotinamide + alpha-D-Ribose 1-phosphate (R02294, EC 2.4.2.1). Catalysed by purine-nucleoside phosphorylase: Kole_1712, Kole_1474.
